Organism: Paenirhodobacter populi. Proteins placed by automatic annotation (unreviewed entries).

Sub-pathway: FAD from FMN
Step 1 of 1: FAD synthase (EC 2.7.7.2); riboflavin kinase (EC 2.7.1.26). Genes: D2T33_16345 (A0A443INQ4)
  FMN + ATP + H(+) = FAD + diphosphate [RHEA:17237]
  riboflavin + ATP = FMN + ADP + H(+) [RHEA:14357]

Pathway: FAD biosynthesis (cofactor biosynthesis) in Paenirhodobacter populi.
